# Protein translocation > peroxisome > importomer translocation system > receptor monoubiquitination system > ubiquitin ligase component Pex12

Organism: Fragaria vesca
Source: MapMan bin assignment (PLAZA 5.0)

Genes assigned to this bin (1):
- FvH4_6g01740

Identifier: 23.4.1.3.2
Parent bin: Protein translocation > peroxisome > importomer translocation system > receptor monoubiquitination system
